IMP biosynthesis via salvage pathway in Paenibacillus baekrokdamisoli

Class: Purine metabolism. Proteins placed by automatic annotation (unreviewed entries).

Sub-pathway: IMP from hypoxanthine
Step 1 of 1: hypoxanthine phosphoribosyltransferase (EC 2.4.2.8). Genes: Back11_46720 (A0A3G9IWP1)
  IMP + diphosphate = hypoxanthine + 5-phospho-alpha-D-ribose 1-diphosphate [RHEA:17973]
  GMP + diphosphate = guanine + 5-phospho-alpha-D-ribose 1-diphosphate [RHEA:25424]
